Organism: Thermoanaerobacter uzonensis DSM 18761. Proteins placed by automatic annotation (unreviewed entries).

Sub-pathway: phosphatidylglycerol from CDP-diacylglycerol
Step 1 of 2: CDP-diacylglycerol--glycerol-3-phosphate 1-phosphatidyltransferase (EC 2.7.8.5). Genes: SAMN02745195_00781 (A0A1M4UYJ0), SAMN02745195_02022 (A0A1M4ZI37)
  a CDP-1,2-diacyl-sn-glycerol + sn-glycerol 3-phosphate = a 1,2-diacyl-sn-glycero-3-phospho-(1'-sn-glycero-3'-phosphate) + CMP + H(+) [RHEA:12593]

Pathway: phosphatidylglycerol biosynthesis (phospholipid metabolism) in Thermoanaerobacter uzonensis DSM 18761.
